Pathway: Biosynthesis of unsaturated fatty acids - Moraxella sp. FZFQ2102
KEGG pathway mora01040
Organism: Moraxella sp. FZFQ2102 (Prokaryotes > Bacteria > other Gammaproteobacteria > Moraxella)
Derived from the reference map by orthology, which does not show that the pathway is active here.
Class: Metabolism > Lipid metabolism

## Reactions
* Palmitoyl-CoA => Hexadecanoic acid. Palmitoyl-CoA + H2O <=> CoA + Hexadecanoic acid (R01274, EC 3.1.2.20). Catalysed by acyl-CoA thioesterase II: NGM44_05700.
* Stearoyl-CoA => Oleoyl-CoA. Stearoyl-CoA + 2 Ferrocytochrome b5 + Oxygen + 2 H+ <=> Oleoyl-CoA + 2 Ferricytochrome b5 + 2 H2O (R02222, EC 1.14.19.1). Catalysed by stearoyl-CoA desaturase (Delta-9 desaturase): NGM44_02365.
* Palmitoyl-CoA => Palmitoleoyl-CoA. Palmitoyl-CoA + 2 Ferrocytochrome b5 + Oxygen + 2 H+ <=> Palmitoleoyl-CoA + 2 Ferricytochrome b5 + 2 H2O (R12173, EC 1.14.19.1). Catalysed by stearoyl-CoA desaturase (Delta-9 desaturase): NGM44_02365.
